4-hydroxyphenylacetate degradation in Burkholderia diffusa

Class: Aromatic compound metabolism. Proteins placed by automatic annotation (unreviewed entries).

Other members. Genes: BDI24065_04807 (A0A6P2NXJ0)
